Pathway: Endocytosis - Quillaja saponaria (soapbark tree)
KEGG pathway qsa04144
Organism: Quillaja saponaria (soapbark tree) (Eukaryotes > Plants > Eudicots > Quillaja family)
Projected from a reference pathway through KEGG orthologs, so not all of it need apply to this organism.
Class: Cellular Processes > Transport and catabolism

Interactions and regulation (reference wiring, genes placed by orthology):
* Key: -> activation, -| inhibition, => induced expression, =| repressed expression, --- binding, -+- dissociation, ..> indirect effect, -/- lost interaction, ... state change.
* O6P43_008804 [CHMP5]/O6P43_004838 [CHMP5] --- O6P43_008729 [VPS4]/O6P43_000452 [VPS4]/O6P43_028513 [VPS4]
* O6P43_008729 [VPS4]/O6P43_000452 [VPS4]/O6P43_028513 [VPS4] --- O6P43_013637 [VTA1]/O6P43_021225 [VTA1]
* O6P43_007334 [CHMP7] --- O6P43_007835 [CHMP4A_B]/O6P43_003931 [CHMP4A_B]
* O6P43_007835 [CHMP4A_B]/O6P43_003931 [CHMP4A_B] --- O6P43_025791 [PDCD6IP]/O6P43_032659 [PDCD6IP]
* O6P43_018272 [CHMP1]/O6P43_027677 [CHMP1] --- the complex of O6P43_008729 [VPS4]/O6P43_000452 [VPS4]/O6P43_028513 [VPS4] + O6P43_013637 [VTA1]/O6P43_021225 [VTA1]; O6P43_022463 [CHMP2A]/O6P43_010485 [CHMP2B]/O6P43_006879 [CHMP2B]

Genes:
* O6P43_017720: Phosphatidylinositol-4-phosphate 5-kinase family protein [K00889; EC 2.7.1.68]
* O6P43_010059: phosphatidylinositol- 4-phosphate 5-kinase 5 [K00889; EC 2.7.1.68]
* O6P43_010234: Phosphatidylinositol 4-phosphate 5-kinase [K00889; EC 2.7.1.68]
* O6P43_027327: Phosphatidylinositol-4-phosphate 5-kinase family protein [K00889; EC 2.7.1.68]
* O6P43_001481: Phosphatidylinositol-4-phosphate 5-kinase family protein [K00889; EC 2.7.1.68]
* O6P43_001539: Phosphatidylinositol-4-phosphate 5-kinase family protein [K00889; EC 2.7.1.68]
* O6P43_019718: Phosphatidylinositol 4-phosphate 5-kinase [K00889; EC 2.7.1.68]
* O6P43_019719: Phosphatidylinositol 4-phosphate 5-kinase [K00889; EC 2.7.1.68]
* O6P43_029696: Phosphatidylinositol-4-phosphate 5-kinase family protein [K00889; EC 2.7.1.68]
* O6P43_030270: Phosphatidylinositol 4-phosphate 5-kinase [K00889; EC 2.7.1.68]
* O6P43_031533: Phosphatidylinositol-4-phosphate 5-kinase family protein [K00889; EC 2.7.1.68]
* O6P43_006373: phosphatidylinositol- 4-phosphate 5-kinase 5 [K00889; EC 2.7.1.68]
* O6P43_015227: Phosphatidylinositol 4-phosphate 5-kinase [K00889; EC 2.7.1.68]
* O6P43_006600: Phosphatidylinositol 4-phosphate 5-kinase [K00889; EC 2.7.1.68]
* O6P43_023445: Phosphatidylinositol 4-phosphate 5-kinase [K00889; EC 2.7.1.68]
* O6P43_034183: Phospholipase D [K01115; EC 3.1.4.4]
* O6P43_016316: Phospholipase D [K01115; EC 3.1.4.4]
* O6P43_017532: Phospholipase D family [K01115; EC 3.1.4.4]
* O6P43_018031: Phospholipase D [K01115; EC 3.1.4.4]
* O6P43_024916: Phospholipase D [K01115; EC 3.1.4.4]
* O6P43_027874: Phospholipase D [K01115; EC 3.1.4.4]
* O6P43_011068: Phospholipase [K01115; EC 3.1.4.4]
* O6P43_018294: Phospholipase D [K01115; EC 3.1.4.4]
* O6P43_018731: Phospholipase D [K01115; EC 3.1.4.4]
* O6P43_002376: Phospholipase D [K01115; EC 3.1.4.4]
* O6P43_019442: Phospholipase D [K01115; EC 3.1.4.4]
* O6P43_012204: Phospholipase D [K01115; EC 3.1.4.4]
* O6P43_021789: Phospholipase [K01115; EC 3.1.4.4]
* O6P43_012128: Dynamin-like [K01528; EC 3.6.5.5]
* O6P43_031444: Dynamin-like [K01528; EC 3.6.5.5]
* O6P43_020186: Clathrin, heavy chain [K04646]
* O6P43_020364: Clathrin, heavy chain [K04646]
* O6P43_013830: Clathrin, heavy chain [K04646]
* O6P43_014069: Clathrin, heavy chain [K04646]
* O6P43_000415: AP-2 complex subunit alpha [K11824]
* O6P43_028470: AP-2 complex subunit alpha [K11824]
* O6P43_033976: AP-2 complex subunit mu [K11826]
* O6P43_024480: AP-2 complex subunit mu [K11826]
* O6P43_016268: AP complex subunit sigma [K11827]
* O6P43_023676: Clathrin interactor EPSIN like [K12471]
* O6P43_023684: Clathrin interactor EPSIN like [K12471]
* O6P43_000214: ENTH/VHS family protein [K12471]
* O6P43_028240: ENTH/VHS family protein [K12471]
* O6P43_002513: Clathrin interactor EPSIN like [K12471]
* O6P43_021404: Epsin-3 [K12471]
* O6P43_015934: clathrin interactor EPSIN 1 [K12471]
* O6P43_024886: Senescence/dehydration-associated protein-related [K19366]
* O6P43_011465: Senescence/spartin-associated [K19366]
* O6P43_009715: Actin-related protein [K17260]
* O6P43_023934: Actin family [K18584]
* O6P43_030531: Actin family [K18584]
* O6P43_030534: Actin-related protein [K18584]
* O6P43_013762: Actin-related protein 2/3 complex subunit [K05757]
* O6P43_003167: Arp2/3 complex 34 kDa subunit [K05758]
* O6P43_013393: Arp2/3 complex 34 kDa subunit [K05758]
* O6P43_023959: Actin-related protein 2/3 complex subunit 3 [K05756]
* O6P43_021988: Actin-related protein 2/3 complex subunit 4 [K05755]
* O6P43_017294: Actin-related protein 2/3 complex subunit 5 [K05754]
* O6P43_026961: Actin-related protein 2/3 complex subunit 5 [K05754]
* O6P43_017285: 70 kDa heat shock protein [K03283]
* O6P43_017926: Heat shock 70 kDa protein [K03283]
* O6P43_009342: Heat shock cognate 70 kDa protein [K03283]
* O6P43_009350: Heat shock cognate 70 kDa protein [K03283]
* O6P43_000222: Heat shock cognate 70 kDa protein [K03283]
* O6P43_026887: 70 kDa heat shock protein [K03283]
* O6P43_010411: Heat shock cognate 70 kDa protein [K03283]
* O6P43_027960: Heat shock 70 kDa protein [K03283]
* O6P43_028248: Heat shock cognate 70 kDa protein [K03283]
* O6P43_028251: Heat shock cognate 70 kDa protein [K03283]
* O6P43_002970: Heat shock 70 kDa protein [K03283]
* O6P43_022213: Heat shock 70 kDa protein [K03283]
* O6P43_006798: Heat shock cognate 70 kDa protein [K03283]
* O6P43_007485: F-actin-capping protein subunit alpha [K10364]
* O6P43_004133: F-actin capping protein beta subunit [K10365]
* O6P43_001936: Vacuolar protein sorting-associated protein 29 [K18467]
* O6P43_022820: Vacuolar protein sorting-associated protein 29 [K18467]
* O6P43_019976: Vacuolar protein sorting-associated [K18466]
* O6P43_020892: Vacuolar protein sorting-associated [K18466]
* O6P43_014959: Vacuolar protein sorting-associated [K18466]
* O6P43_016292: Vacuolar protein sorting-associated protein 35 [K18468]
* O6P43_033589: Vacuolar protein sorting-associated protein 35 [K18468]
* O6P43_008562: AMSH-like ubiquitin thioesterase 1 [K11866; EC 3.4.19.12]
* O6P43_003620: AMSH-like ubiquitin thioesterase [K11866; EC 3.4.19.12]
* O6P43_005103: AMSH-like ubiquitin thioesterase 1 [K11866; EC 3.4.19.12]
* O6P43_021820: AMSH-like ubiquitin thioesterase-like protein [K11866; EC 3.4.19.12]
* O6P43_033162: AMSH-like ubiquitin thioesterase [K11866; EC 3.4.19.12]
* O6P43_008045: Ras-related protein Rab7 [K07897; EC 3.6.5.2]
* O6P43_018151: Ras-related protein Rab7 [K07897; EC 3.6.5.2]
* O6P43_027766: Ras-related protein Rab7 [K07897; EC 3.6.5.2]
* O6P43_001912: Ras-related protein Rab7 [K07897; EC 3.6.5.2]
* O6P43_011606: Ras-related protein Rab7 [K07897; EC 3.6.5.2]
* O6P43_004135: Ras-related protein Rab7 [K07897; EC 3.6.5.2]
* O6P43_023295: ras-related protein Rab7-like [K07897; EC 3.6.5.2]
* O6P43_026130: protein ELC-like [K12183]
* O6P43_032295: protein ELC-like [K12183]
* O6P43_012572: Vacuolar protein sorting-associated protein 28-like [K12184]
* O6P43_031779: Vacuolar protein sorting-associated protein 28-like [K12184]
* O6P43_010210: vacuolar protein-sorting-associated protein 37-like 1-like [K12185]
* O6P43_006586: vacuolar protein-sorting-associated protein 37-like 1-like [K12185]
* O6P43_013738: Vacuolar protein sorting-associated protein [K12188]
* O6P43_021141: Vacuolar protein sorting-associated protein [K12188]
* O6P43_029792: vacuolar protein sorting-associated protein 36 [K12190]
* O6P43_020864: Vacuolar protein sorting-associated protein 25 [K12189]
* O6P43_017844: vacuolar protein sorting-associated protein 20.2 [K12195]
* O6P43_028620: vacuolar protein sorting-associated protein 20.2 [K12195]
* O6P43_030232: vacuolar protein sorting-associated protein 20.2 [K12195]
* O6P43_023398: vacuolar protein sorting-associated protein 20.2 [K12195]
* O6P43_007835: vacuolar protein sorting-associated protein 32-like 2 [K12194]
* O6P43_003931: vacuolar protein sorting-associated protein 32-like 2 [K12194]
* O6P43_008662: Vacuolar protein sorting-associated protein 24 like 1 [K12193]
* O6P43_000377: vacuolar protein sorting-associated protein 24-like 1 [K12193]
* O6P43_028425: Vacuolar protein sorting-associated protein 24 like 1 [K12193]
* O6P43_022463: vacuolar protein sorting-associated protein 2-like 1-like [K12191]
* O6P43_010485: Vacuolar sorting-associated protein 2-like [K12192]
* O6P43_006879: Vacuolar sorting-associated protein 2-like [K12192]
* O6P43_007334: Charged multivesicular body protein 7 [K15053]
* O6P43_008729: Katanin p60 ATPase-containing subunit A1 [K12196]
* O6P43_000452: protein SUPPRESSOR OF K(+) TRANSPORT GROWTH DEFECT 1-like [K12196]
* O6P43_028513: protein SUPPRESSOR OF K(+) TRANSPORT GROWTH DEFECT 1-like [K12196]
* O6P43_013637: Protein-like OF MAMMALIAN LYST-INTERACTING PROTEIN 5 [K12199]
* O6P43_021225: protein OF MAMMALIAN LYST-INTERACTING PROTEIN 5 [K12199]
* O6P43_018272: Charged multivesicular body 1 [K12197]
* O6P43_027677: charged multivesicular body protein 1-like [K12197]
* O6P43_008804: charged multivesicular body protein 5-like [K12198]
* O6P43_004838: Charged multivesicular body protein 5-like [K12198]
* O6P43_025791: ALG-2 interacting protein X [K12200]
* O6P43_032659: ALG-2 interacting protein X [K12200]
* O6P43_034138: Maspardin [K19367]
* O6P43_024296: Maspardin [K19367]
* O6P43_005971: sorting nexin 1 [K17917]
* O6P43_007937: Ras-related protein [K07888]
* O6P43_018131: Ras-related protein [K07889]
* O6P43_027791: Ras-related protein [K07889]
* O6P43_020522: Ras-related protein [K07889]
* O6P43_014220: Ras-related protein [K07889]
* O6P43_013646: EH domain-containing protein 1 [K12483]
* O6P43_013649: EH domain-containing protein 1 [K12483]
* O6P43_021217: EH domain-containing protein 1 [K12483]
* O6P43_031301: EH domain-containing protein 1-like [K12483]
* O6P43_019851: vacuolar protein sorting 45 [K12479]
* O6P43_015071: vacuolar protein sorting 45 [K12479]
* O6P43_009357: Ras-related protein like [K07901]
* O6P43_000242: Ras-related protein like [K07901]
* O6P43_010391: Ras-related protein like [K07901]
* O6P43_028272: Ras-related protein like [K07901]
* O6P43_005699: Ras-related protein like [K07901]
* O6P43_006602: Ras-related protein like [K07901]
* O6P43_006767: Ras-related protein like [K07901]
* O6P43_023658: Ras family [K07904]
* O6P43_007790: Ras-related protein like [K07904]
* O6P43_017839: Ras-related protein [K07904]
* O6P43_000162: Ras-related protein like [K07904]
* O6P43_000792: Ras-related protein like [K07904]
* O6P43_000836: Ras-related protein [K07904]
* O6P43_010181: Ras-related protein [K07904]
* O6P43_001054: Ras-related protein [K07904]
* O6P43_001330: Ras-related protein [K07904]
* O6P43_011348: Ras-related protein like [K07904]
* O6P43_018559: Ras-related protein [K07904]
* O6P43_028175: Ras-related protein like [K07904]
* O6P43_028871: Ras-related protein like [K07904]
* O6P43_028933: Ras-related protein [K07904]
* O6P43_029150: Ras-related protein like [K07904]
* O6P43_029195: Ras-related protein [K07904]
* O6P43_012156: Ras-related protein like [K07904]
* O6P43_029511: Ras-related protein [K07904]
* O6P43_012711: Ras-related protein like [K07904]
* O6P43_012713: Ras-related protein like [K07904]
* O6P43_012815: Ras-related protein like [K07904]
* O6P43_020663: Ras-related protein like [K07904]
* O6P43_030486: Ras-related protein like [K07904]
* O6P43_014380: Ras-related protein like [K07904]
* O6P43_031467: Ras-related protein like [K07904]
* O6P43_031900: Ras-related protein like [K07904]
* O6P43_032011: Ras-related protein like [K07904]
* O6P43_006557: Ras-related protein like [K07904]
* O6P43_023176: Ras-related protein like [K07904]
* O6P43_017490: Kinesin-like protein [K10396; EC 5.6.1.3]
* O6P43_008405: ADP-ribosylation factor GTPase-activating protein [K12486]
* O6P43_000919: Arf GTPase activating protein [K12486]
* O6P43_001460: ADP-ribosylation factor GTPase-activating protein AGD12 [K12486]
* O6P43_029045: Arf GTPase activating protein [K12486]
* O6P43_029685: ADP-ribosylation factor GTPase-activating protein AGD12 [K12486]
* O6P43_013125: ADP-ribosylation factor GTPase-activating protein AGD12 [K12486]
* O6P43_005289: Arf GTPase activating protein [K12486]
* O6P43_032205: ADP-ribosylation factor GTPase-activating protein AGD12 [K12486]
* O6P43_023509: ADP-ribosylation factor GTPase-activating protein [K12489]
* O6P43_023787: ADP-ribosylation factor GTPase-activating protein AGD3 [K12489]
* O6P43_026071: ADP-ribosylation factor GTPase-activating protein [K12489]
* O6P43_030644: ADP-ribosylation factor GTPase-activating protein AGD3 [K12489]
* O6P43_030661: ADP-ribosylation factor GTPase-activating protein [K12489]
* O6P43_010403: ADP-ribosylation factor GTPase-activating protein [K12492]
* O6P43_006784: ADP-ribosylation factor GTPase-activating AGD7-like protein [K12492]
* O6P43_025160: ADP-ribosylation factor GTPase-activating protein [K12493]
* O6P43_033320: ADP-ribosylation factor GTPase-activating protein [K12493]
* O6P43_017486: Brefeldin A-inhibited guanine nucleotide-exchange protein [K18442]
* O6P43_027101: Brefeldin A-inhibited guanine nucleotide-exchange protein [K18442]
* O6P43_011362: Brefeldin A-inhibited guanine nucleotide-exchange protein [K18442]
* O6P43_007944: ARF guanine-nucleotide exchange factor GNOM protein [K18443]
* O6P43_020637: ARF guanine-nucleotide exchange factor GNOM-like [K18443]
* O6P43_014353: ARF guanine-nucleotide exchange factor GNOM-like [K18443]
* O6P43_033859: ADP-ribosylation factor [K07937]
* O6P43_007290: ADP-ribosylation factor [K07937]
* O6P43_007399: ADP-ribosylation factor [K07937]
* O6P43_024600: ADP-ribosylation factor [K07937]
* O6P43_025287: ADP-ribosylation factor [K07937]
* O6P43_008949: ADP-ribosylation factor [K07937]
* O6P43_010894: ADP-ribosylation factor [K07937]
* O6P43_011008: ADP-ribosylation factor [K07937]
* O6P43_011763: ADP-ribosylation factor [K07937]
* O6P43_003725: ADP-ribosylation factor [K07937]
* O6P43_030139: ADP-ribosylation factor [K07937]
* O6P43_004637: ADP-ribosylation factor [K07937]
* O6P43_033173: ADP-ribosylation factor [K07937]
